# Protein translocation > nucleus > nucleocytoplasmic transport > nuclear pore complex (NPC) > inner ring

Organism: Actinidia chinensis
Source: MapMan bin assignment (PLAZA 5.0)

Protein translocation > nucleus > nucleocytoplasmic transport > nuclear pore complex (NPC) > inner ring > scaffold nucleoporin (NUP205) (1):
Actinidia26393

Protein translocation > nucleus > nucleocytoplasmic transport > nuclear pore complex (NPC) > inner ring > scaffold nucleoporin (NUP188) (1):
Actinidia29167

Protein translocation > nucleus > nucleocytoplasmic transport > nuclear pore complex (NPC) > inner ring > scaffold nucleoporin (NUP155) (2):
Actinidia12394, Actinidia36627

Protein translocation > nucleus > nucleocytoplasmic transport > nuclear pore complex (NPC) > inner ring > scaffold nucleoporin (CPR5) (1):
- Actinidia16961

Identifier: 23.5.1.1.2
Parent bin: Protein translocation > nucleus > nucleocytoplasmic transport > nuclear pore complex (NPC)
Child terms with annotated genes: Protein translocation > nucleus > nucleocytoplasmic transport > nuclear pore complex (NPC) > inner ring > scaffold nucleoporin (NUP205) (1); Protein translocation > nucleus > nucleocytoplasmic transport > nuclear pore complex (NPC) > inner ring > scaffold nucleoporin (NUP188) (1); Protein translocation > nucleus > nucleocytoplasmic transport > nuclear pore complex (NPC) > inner ring > scaffold nucleoporin (NUP155) (2); Protein translocation > nucleus > nucleocytoplasmic transport > nuclear pore complex (NPC) > inner ring > scaffold nucleoporin (CPR5) (1)
